UDP-alpha-D-glucuronate biosynthesis in Xanthomarina maritima

Class: Nucleotide-sugar biosynthesis. Proteins placed by automatic annotation (unreviewed entries).

Sub-pathway: UDP-alpha-D-glucuronate from UDP-alpha-D-glucose
Step 1 of 1: UDP-glucose 6-dehydrogenase (EC 1.1.1.22). Genes: FVF61_12865 (A0A5D0G2F2)
  UDP-alpha-D-glucose + 2 NAD(+) + H2O = UDP-alpha-D-glucuronate + 2 NADH + 3 H(+) [RHEA:23596]
